Organism: Streptomyces violaceusniger Tu 4113. Proteins placed by automatic annotation (unreviewed entries).

Other members. Genes: pafA (Strvi_6646, G2P678), prcA (Strvi_6649, G2P681), prcB (Strvi_6650, G2P682), pup (Strvi_6651, G2P683)

Pathway: proteasomal Pup-dependent pathway (protein degradation) in Streptomyces violaceusniger Tu 4113.
